RNA processing > RNA modification > tRNA maturation > threonylcarbamoyl-AMP synthase (SUA5)
Manihot esculenta, MapMan bin assignment (MapMan store resource 540)

Identifier: 16.2.4.1
Parent bin: RNA processing > RNA modification > tRNA maturation

Genes assigned to this bin (2):
- LOC110601859 (uncharacterized protein YciO)
- LOC110626412 (yrdC domain-containing protein, mitochondrial)
